Organism: Izhakiella australiensis. Proteins placed by automatic annotation (unreviewed entries).

Other members. Genes: BTJ39_23510 (A0A1S8Y6G6), BTJ39_23515 (A0A1S8Y757), BTJ39_17800 (A0A1S8YHS3), BTJ39_17805 (A0A1S8YIQ6)

Pathway: bacterial cellulose biosynthesis (glycan metabolism) in Izhakiella australiensis.
